# ABC transporters - Bacillus albus
KEGG pathway balu02010
Organism: Bacillus albus (Prokaryotes > Bacteria > Bacilli > Bacillus)
Projected from a reference pathway through KEGG orthologs, so not all of it need apply to this organism.
Class: Environmental Information Processing > Membrane transport

The ATP-binding cassette (ABC) transporters form one of the largest known protein families, and are widespread in bacteria, archaea, and eukaryotes. They couple ATP hydrolysis to active transport of a wide variety of substrates such as ions, sugars, lipids, sterols, peptides, proteins, and drugs. The structure of a prokaryotic ABC transporter usually consists of three components; typically two integral membrane proteins each having six transmembrane segments, two peripheral proteins that bind and hydrolyze ATP, and a periplasmic (or lipoprotein) substrate-binding protein. Many of the genes for the three components form operons as in fact observed in many bacterial and archaeal genomes. On the other hand, in a typical eukaryotic ABC transporter, the membrane spanning protein and the ATP-binding protein are fused, forming a multi-domain protein with the membrane-spanning domain (MSD) and the nucleotide-binding domain (NBD).

Interactions and regulation (reference wiring, genes placed by orthology)
* Key: -> activation, -| inhibition, => induced expression, =| repressed expression, --- binding, -+- dissociation, ..> indirect effect, -/- lost interaction, ... state change.
* Orthophosphate is linked to the complex of pstB + pstA + pstC + phoX/QRY64_05925 [pstS] (relation type not given)
* Orthophosphoric monoester is linked to the complex of phnC + phnE + QRY64_21025 [phnD] (relation type not given)
* Alkanesulfonate is linked to the complex of QRY64_16685 [ssuB] + QRY64_16675 [ssuC] + QRY64_16680 [ssuA] (relation type not given)
* 4-Amino-5-hydroxymethyl-2-methylpyrimidine/N-Formyl-4-amino-5-aminomethyl-2-methylpyrimidine is linked to the complex of QRY64_06085 [thiZ] + QRY64_06090 [thiX] + QRY64_06095 [thiY] (relation type not given)
* L-Aspartate/L-Glutamate/L-Glutamine is linked to the complex of glnH + QRY64_05550 [peb1B]/QRY64_05555 [peb1B] + QRY64_05540 [peb1C] (relation type not given)
* Hemine is linked to the complex of QRY64_18465 [hrtA] + QRY64_18470 [hrtB] (relation type not given)
* Bacitracin is linked to the complex of QRY64_03960 [bcrA] + QRY64_03955 [bcrB] (relation type not given)
* Spermidine/Putrescine is linked to the complex of potA + potB + potC + potD (relation type not given)
* Fe3+ is linked to the complex of QRY64_09045 [afuC]/QRY64_10860 [afuC] + QRY64_09050 [afuB]/QRY64_10870 [afuB] + QRY64_09040 [afuA]/QRY64_10865 [afuA]/QRY64_29025 [afuA] (relation type not given)
* Molybdate is linked to the complex of modB + modA (relation type not given)
* L-Cystine is linked to the complex of QRY64_06695 [tcyC] + QRY64_06690 [tcyB] + QRY64_06685 [tcyA] (relation type not given)
* Bacitracin is linked to the complex of QRY64_27100 [bceA] + QRY64_27095 [bceB] (relation type not given)
* L-Arginine/L-Lysine/L-Histidine is linked to the complex of QRY64_23695 [artP] + QRY64_23690 [artQ] + QRY64_23685 [artR] (relation type not given)
* Maltose/Maltodextrin is linked to ugpC (relation type not given)
* Betaine/Choline/L-Proline is linked to the complex of QRY64_15630 [proV] + QRY64_15635 [proW] + QRY64_15625 [proX] (relation type not given)
* Betaine/Choline/L-Proline is linked to the complex of QRY64_13680 [opuA] + QRY64_13685 [opuC] (relation type not given)
* Galactose oligosaccharide/Cyclomaltodextrin/Maltodextrin is linked to the complex of ugpC + malD + malC + QRY64_22970 [cycB] (relation type not given)
* L-Valine/L-Leucine/L-Isoleucine is linked to the complex of QRY64_11790 [livF] + QRY64_11785 [livG] + QRY64_11800 [livM] + QRY64_11795 [livH] + QRY64_11780 [livK] (relation type not given)
* Melibiose/Raffinose/Isomaltotriose is linked to ugpC (relation type not given)
* Mannitol/D-Sorbitol is linked to ugpC (relation type not given)
* D-Methionine is linked to the complex of QRY64_03345 [metN]/QRY64_04125 [metN]/QRY64_27860 [metN] + QRY64_03340 [metI]/QRY64_04130 [metI]/QRY64_27855 [metI] + metQ/QRY64_03350 [metQ]/QRY64_04135 [metQ] (relation type not given)
* Sucrose/Maltose/alpha,alpha-Trehalose is linked to ugpC (relation type not given)
* Oligopeptide is linked to the complex of QRY64_08420 [oppF] + QRY64_08415 [oppD] + QRY64_08410 [oppC] + QRY64_08405 [oppB] + QRY64_03415 [oppA] group (QRY64_03415 [oppA], QRY64_03435 [oppA], QRY64_08400 [oppA], QRY64_11435 [oppA], QRY64_12345 [oppA], QRY64_16340 [oppA], QRY64_20540 [oppA], QRY64_20545 [oppA], QRY64_20550 [oppA]) (relation type not given)
* Cellobiose is linked to ugpC (relation type not given)
* alpha-1,5-L-Arabinobiose/alpha-1,5-L-Arabinotriose/alpha-1,5-L-Arabinotetraose is linked to ugpC (relation type not given)
* Chitobiose is linked to ugpC (relation type not given)
* Manganese is linked to the complex of QRY64_18165 [mntA] + QRY64_18160 [mntB] + mntA (relation type not given)
* D-Glucose/D-Mannose is linked to ugpC (relation type not given)
* Adenosine/Inosine/Uridine is linked to the complex of QRY64_21595 [bmpA] + QRY64_21580 [nupC] + QRY64_21590 [nupA] + QRY64_21585 [nupB] (relation type not given)
* Zinc cation is linked to the complex of QRY64_24330 [znuC] + QRY64_24325 [znuB] + QRY64_01120 [znuA]/QRY64_12315 [znuA] (relation type not given)
* AI-2/D-Ribose/D-Xylose is linked to the complex of rbsA + rbsC + rbsB (relation type not given)
* Biotin is linked to QRY64_20765 [bioY]/QRY64_27540 [bioY] (relation type not given)
* AI-2 is linked to the complex of QRY64_16945 [lsrA] + QRY64_16935 [lsrD] + QRY64_16940 [lsrC] + lsrB (relation type not given)
* Biotin is linked to the complex of QRY64_03170 [ecfT]/QRY64_15380 [ecfT]/QRY64_19220 [ecfT] + QRY64_03160 [ecfA1] + QRY64_20765 [bioY]/QRY64_27540 [bioY] + QRY64_03165 [ecfA2] (relation type not given)

Genes
* QRY64_16680: aliphatic sulfonate ABC transporter substrate-binding protein [K15553]
* QRY64_16675: ABC transporter permease [K15554]
* QRY64_16685: ABC transporter ATP-binding protein [K15555; EC 7.6.2.14]
* QRY64_06095: ABC transporter substrate-binding protein [K15598]
* QRY64_06090: ABC transporter permease [K15599]
* QRY64_06085: ABC transporter ATP-binding protein [K15600]
* modA (QRY64_03465): molybdate ABC transporter substrate-binding protein [K02020]
* modB (QRY64_03460): molybdate ABC transporter permease subunit [K02018]
* QRY64_09040: putative 2-aminoethylphosphonate ABC transporter substrate-binding protein [K02012]
* QRY64_10865: ABC transporter substrate-binding protein [K02012]
* QRY64_29025: ABC transporter substrate-binding protein [K02012]
* QRY64_09050: putative 2-aminoethylphosphonate ABC transporter permease subunit [K02011]
* QRY64_10870: iron ABC transporter permease [K02011]
* QRY64_09045: putative 2-aminoethylphosphonate ABC transporter ATP-binding protein [K02010; EC 7.2.2.7]
* QRY64_10860: ABC transporter ATP-binding protein [K02010; EC 7.2.2.7]
* potD (QRY64_08875): spermidine/putrescine ABC transporter substrate-binding protein PotD [K11069]
* potC (QRY64_08870): spermidine/putrescine ABC transporter permease PotC [K11070]
* potB (QRY64_08865): spermidine/putrescine ABC transporter permease PotB [K11071]
* potA (QRY64_08860): spermidine/putrescine ABC transporter ATP-binding protein PotA [K11072; EC 7.6.2.11]
* QRY64_15625: glycine betaine ABC transporter substrate-binding protein [K02002]
* QRY64_15635: proline/glycine betaine ABC transporter permease [K02001]
* QRY64_15630: glycine betaine/L-proline ABC transporter ATP-binding protein [K02000; EC 7.6.2.9]
* QRY64_13685: ABC transporter permease/substrate-binding protein [K05845]
* QRY64_13680: ABC transporter ATP-binding protein [K05847; EC 7.6.2.9]
* ugpC (QRY64_17055): sn-glycerol-3-phosphate ABC transporter ATP-binding protein UgpC [K10112; EC 7.5.2.-]
* ugpC (QRY64_22985): sn-glycerol-3-phosphate ABC transporter ATP-binding protein UgpC [K10112; EC 7.5.2.-]
* QRY64_22970: extracellular solute-binding protein [K15770]
* malC (QRY64_22965): maltosaccharide ABC transporter permease MalC [K15771]
* malD (QRY64_22960): maltosaccharide ABC transporter permease MalD [K15772]
* QRY64_21595: BMP family protein [K07335]
* QRY64_21585: ABC transporter permease [K23535]
* QRY64_21580: ABC transporter permease [K23536]
* QRY64_21590: ABC transporter ATP-binding protein [K23537]
* rbsB (QRY64_05690): ribose ABC transporter substrate-binding protein RbsB [K10439]
* rbsC (QRY64_05685): ribose ABC transporter permease [K10440]
* rbsA (QRY64_05680): ribose ABC transporter ATP-binding protein RbsA [K10441; EC 7.5.2.7]
* rbsD (QRY64_05675): D-ribose pyranase [K06726; EC 5.4.99.62]
* QRY64_05925: phosphate ABC transporter substrate-binding protein PstS [K02040]
* phoX (QRY64_24280): phosphate ABC transporter substrate-binding protein PhoX [K02040]
* pstC (QRY64_05930): phosphate ABC transporter permease subunit PstC [K02037]
* pstC (QRY64_24275): phosphate ABC transporter permease subunit PstC [K02037]
* pstA (QRY64_05935): phosphate ABC transporter permease PstA [K02038]
* pstA (QRY64_24270): phosphate ABC transporter permease PstA [K02038]
* pstB (QRY64_24265): phosphate ABC transporter ATP-binding protein [K02036; EC 7.3.2.1]
* QRY64_21025: phosphate/phosphite/phosphonate ABC transporter substrate-binding protein [K02044]
* phnE (QRY64_21010): phosphonate ABC transporter, permease protein PhnE [K02042]
* phnE (QRY64_21015): phosphonate ABC transporter, permease protein PhnE [K02042]
* phnC (QRY64_21020): phosphonate ABC transporter ATP-binding protein [K02041; EC 7.3.2.2]
* glnH (QRY64_05545): glutamine ABC transporter substrate-binding protein GlnH [K10039]
* QRY64_05550: amino acid ABC transporter permease [K10040]
* QRY64_05555: amino acid ABC transporter permease [K10040]
* QRY64_05540: amino acid ABC transporter ATP-binding protein [K10041; EC 7.4.2.1]
* QRY64_06685: amino acid ABC transporter substrate-binding protein [K02424]
* QRY64_06690: amino acid ABC transporter permease [K10009]
* QRY64_06695: amino acid ABC transporter ATP-binding protein [K10010; EC 7.4.2.1]
* QRY64_23695: transporter substrate-binding domain-containing protein [K23059]
* QRY64_23690: amino acid ABC transporter permease [K17077]
* QRY64_23685: amino acid ABC transporter ATP-binding protein [K23060; EC 7.4.2.1]
* QRY64_11780: substrate-binding domain-containing protein [K01999]
* QRY64_11795: branched-chain amino acid ABC transporter permease [K01997]
* QRY64_11800: branched-chain amino acid ABC transporter permease [K01998]
* QRY64_11785: ABC transporter ATP-binding protein [K01995]
* QRY64_11790: ABC transporter ATP-binding protein [K01996]
* QRY64_03350: MetQ/NlpA family ABC transporter substrate-binding protein [K02073]
* QRY64_04135: MetQ/NlpA family ABC transporter substrate-binding protein [K02073]
* metQ (QRY64_27845): methionine ABC transporter substrate-binding lipoprotein MetQ [K02073]
* metQ (QRY64_27850): methionine ABC transporter substrate-binding lipoprotein MetQ [K02073]
* QRY64_03340: methionine ABC transporter permease [K02072]
* QRY64_04130: methionine ABC transporter permease [K02072]
* QRY64_27855: methionine ABC transporter permease [K02072]
* QRY64_03345: ATP-binding cassette domain-containing protein [K02071]
* QRY64_04125: methionine ABC transporter ATP-binding protein [K02071]
* QRY64_27860: methionine ABC transporter ATP-binding protein [K02071]
* QRY64_03415: peptide ABC transporter substrate-binding protein [K15580]
* QRY64_03435: peptide ABC transporter substrate-binding protein [K15580]
* QRY64_08400: peptide ABC transporter substrate-binding protein [K15580]
* QRY64_11435: peptide ABC transporter substrate-binding protein [K15580]
* QRY64_12345: peptide ABC transporter substrate-binding protein [K15580]
* QRY64_16340: peptide ABC transporter substrate-binding protein [K15580]
* QRY64_20540: peptide ABC transporter substrate-binding protein [K15580]
* QRY64_20545: peptide ABC transporter substrate-binding protein [K15580]
* QRY64_20550: peptide ABC transporter substrate-binding protein [K15580]
* QRY64_08405: ABC transporter permease [K15581]
* QRY64_08410: ABC transporter permease [K15582]
* QRY64_08415: ABC transporter ATP-binding protein [K15583]
* QRY64_08420: ATP-binding cassette domain-containing protein [K10823]
* mntA (QRY64_18155): manganese ABC transporter substrate-binding protein/adhesin MntA [K19975]
* QRY64_18160: metal ABC transporter permease [K19976]
* QRY64_18165: metal ABC transporter ATP-binding protein [K19973; EC 7.2.2.5]
* QRY64_01120: ZinT/AdcA family metal-binding protein [K09815]
* QRY64_12315: metal ABC transporter substrate-binding protein [K09815]
* QRY64_24325: metal ABC transporter permease [K09816]
* QRY64_24330: metal ABC transporter ATP-binding protein [K09817; EC 7.2.2.20]
* QRY64_20765: biotin transporter BioY [K03523]
* QRY64_27540: biotin transporter BioY [K03523]
* QRY64_03170: energy-coupling factor transporter transmembrane protein EcfT [K16785]
* QRY64_15380: energy-coupling factor transporter transmembrane component T [K16785]
* QRY64_19220: energy-coupling factor transporter transmembrane component T [K16785]
* QRY64_03160: energy-coupling factor ABC transporter ATP-binding protein [K16786; EC 7.-.-.-]
* QRY64_03165: energy-coupling factor ABC transporter ATP-binding protein [K16787; EC 7.-.-.-]
* lsrB (QRY64_16930): autoinducer 2 ABC transporter substrate-binding protein LsrB [K10555]
* QRY64_16940: sugar ABC transporter permease [K10556]
* QRY64_16935: autoinducer 2 import system permease LsrD [K10557]
* QRY64_16945: sugar ABC transporter ATP-binding protein [K10558]
* QRY64_18470: ABC transporter permease [K09813]
* QRY64_18465: ABC transporter ATP-binding protein [K09814; EC 7.6.2.-]
* QRY64_03955: ABC transporter permease [K19310]
* QRY64_03960: ABC transporter ATP-binding protein [K19309]
* QRY64_27095: ABC transporter permease [K11632]
* QRY64_27100: ABC transporter ATP-binding protein [K11631]
* QRY64_15445: ABC transporter permease [K20461]
* ftsX (QRY64_28615): permease-like cell division protein FtsX [K09811]
* ftsE (QRY64_28620): cell division ATP-binding protein FtsE [K09812]
* QRY64_23325: ABC transporter permease subunit [K16919]
* QRY64_23315: ABC transporter ATP-binding protein [K16921]
* QRY64_06675: ABC transporter transmembrane domain-containing protein [K18889]
* QRY64_20985: ABC transporter transmembrane domain-containing protein [K18889]
* QRY64_06680: ABC transporter ATP-binding protein [K18890]
* QRY64_20980: ABC transporter ATP-binding protein [K18890]
* QRY64_00120: ABC transporter ATP-binding protein [K18104; EC 7.6.2.2]
* QRY64_11915: ABC transporter ATP-binding protein [K18104; EC 7.6.2.2]
* QRY64_14475: ABC transporter ATP-binding protein [K18887]
* QRY64_14480: ABC transporter ATP-binding protein [K18888]
* QRY64_01025: peptidase domain-containing ABC transporter [K20344]
* cydC (QRY64_11850): thiol reductant ABC exporter subunit CydC [K16012]
* cydD (QRY64_11845): thiol reductant ABC exporter subunit CydD [K16013]
* abc-f (QRY64_15125): ABC-F type ribosomal protection protein [K18231]
* abc-f (QRY64_28590): ABC-F type ribosomal protection protein [K18231]
* QRY64_20225: Lsa family ABC-F type ribosomal protection protein [K19350]
